Carbapenem biosynthesis - Corynebacterium pyruviciproducens
KEGG pathway cpyr00332
Organism: Corynebacterium pyruviciproducens (Prokaryotes > Bacteria > Actinomycetota > Corynebacterium)
The steps and any description are KEGG's general ones. This genome's genes are matched to them by orthology.
Class: Metabolism > Biosynthesis of other secondary metabolites

Reactions
- L-Glutamate => L-Glutamyl 5-phosphate. ATP + L-Glutamate <=> ADP + L-Glutamyl 5-phosphate (R00239, EC 2.7.2.11). Catalysed by glutamate 5-kinase: proB (CYJ47_03225).
- L-Glutamyl 5-phosphate => L-Glutamate 5-semialdehyde. L-Glutamate 5-semialdehyde + Orthophosphate + NADP+ <=> L-Glutamyl 5-phosphate + NADPH + H+ (R03313, EC 1.2.1.41). Catalysed by glutamate-5-semialdehyde dehydrogenase: CYJ47_03230.
